# Protein translocation > peroxisome > importomer translocation system > cargo-receptor system > component Pex5

Organism: Solanum lycopersicum
Source: MapMan bin assignment (PLAZA 5.0)

Genes assigned to this bin (1):
- LOC101251822 (peroxisome biogenesis protein 5)

Identifier: 23.4.1.1.1
Parent bin: Protein translocation > peroxisome > importomer translocation system > cargo-receptor system
